# Protein modification > phosphorylation > atypical protein kinase (RIO)

Organism: Coffea canephora
Source: MapMan bin assignment (PLAZA 5.0)

Genes assigned to this bin (2):
- Cc03_g16200
- Cc10_g13400

Identifier: 18.4.21
Parent bin: Protein modification > phosphorylation
